Prephenate biosynthesis in Luteimonas marina

Class: Metabolic intermediate biosynthesis. Proteins placed by automatic annotation (unreviewed entries).

Sub-pathway: prephenate from chorismate
Step 1 of 1: chorismate mutase (EC 5.4.99.5); prephenate dehydratase (EC 4.2.1.51). Genes: pheA (FQY83_02075, A0A5C5UD11)
  chorismate = prephenate [RHEA:13897]
  prephenate + H(+) = 3-phenylpyruvate + CO2 + H2O [RHEA:21648]
